Hexose metabolism in Streptomyces alkaliphilus

Class: Carbohydrate metabolism. Proteins placed by automatic annotation (unreviewed entries).

Member: aldose 1-epimerase (EC 5.1.3.3). Genes: FNQ90_11850 (A0A7W3Y1K8)
  alpha-D-glucose = beta-D-glucose [RHEA:10264]
